Protein glycosylation in Allopontixanthobacter confluentis

Class: Protein modification. Proteins placed by automatic annotation (unreviewed entries).

Other members. Genes: GRI44_06915 (A0A6L7GFN2)
